# Glycine, serine and threonine metabolism - Halostagnicola larsenii
KEGG pathway hlr00260
Organism: Halostagnicola larsenii (Prokaryotes > Archaea > Methanobacteriota > Halostagnicola)
The steps and any description are KEGG's general ones. This genome's genes are matched to them by orthology.
Class: Metabolism > Amino acid metabolism

Serine is derived from 3-phospho-D-glycerate, an intermediate of glycolysis, and glycine is derived from serine. Threonine is an essential amino acid, which animals cannot synthesize. In bacteria and plants, threonine is derived from aspartate.

Threonine biosynthesis, aspartate => homoserine => threonine (module M00018, complete in this genome):
Step 1: L-Aspartate => 4-Phospho-L-aspartate. ATP + L-Aspartate <=> ADP + 4-Phospho-L-aspartate (R00480, EC 2.7.2.4). Catalysed by aspartate kinase: HALLA_19280.
Step 2: 4-Phospho-L-aspartate => L-Aspartate 4-semialdehyde. L-Aspartate 4-semialdehyde + Orthophosphate + NADP+ <=> 4-Phospho-L-aspartate + NADPH + H+ (R02291, EC 1.2.1.11). Catalysed by aspartate-semialdehyde dehydrogenase: HALLA_12550.
Step 3: L-Aspartate 4-semialdehyde <=> L-Homoserine. L-Homoserine + NAD+ <=> L-Aspartate 4-semialdehyde + NADH + H+ (R01773, EC 1.1.1.3). Catalysed by homoserine dehydrogenase: HALLA_17575. Alternatively: L-Homoserine + NADP+ <=> L-Aspartate 4-semialdehyde + NADPH + H+ (R01775, EC 1.1.1.3). Catalysed by homoserine dehydrogenase: HALLA_17575.
Step 4: L-Homoserine => O-Phospho-L-homoserine. ATP + L-Homoserine <=> ADP + O-Phospho-L-homoserine (R01771, EC 2.7.1.39). Catalysed by homoserine kinase: HALLA_16910.
Step 5: O-Phospho-L-homoserine => L-Threonine. O-Phospho-L-homoserine + H2O <=> L-Threonine + Orthophosphate (R01466, EC 4.2.3.1). Catalysed by threonine synthase: HALLA_05520, HALLA_12950, HALLA_16860.

Glycine cleavage system (module M00621, complete in this genome):
Step 1: Glycine + Lipoylprotein <=> [Protein]-S8-aminomethyldihydrolipoyllysine + CO2 (R03425, EC 1.4.4.2). Catalysed by glycine cleavage system P protein (glycine dehydrogenase) subunit 1: HALLA_15595; glycine cleavage system P protein (glycine dehydrogenase) subunit 2: HALLA_15590.
Step 2: [Protein]-S8-aminomethyldihydrolipoyllysine + Tetrahydrofolate <=> Dihydrolipoylprotein + 5,10-Methylenetetrahydrofolate + Ammonia (R04125, EC 2.1.2.10). Catalysed by glycine cleavage system T protein (aminomethyltransferase): HALLA_15430, HALLA_17890.
Step 3: Dihydrolipoylprotein => Lipoylprotein. Dihydrolipoylprotein + NAD+ <=> Lipoylprotein + NADH + H+ (R03815, EC 1.8.1.4). Catalysed by dihydrolipoyl dehydrogenase: HALLA_02030, HALLA_02485, HALLA_18565, HALLA_19845.
Step 4: From the substrate of step 2: Glycine + Tetrahydrofolate => Ammonia + 5,10-Methylenetetrahydrofolate. Glycine + Tetrahydrofolate + NAD+ <=> 5,10-Methylenetetrahydrofolate + Ammonia + CO2 + NADH + H+ (R01221, EC 1.4.1.27). Catalysed by glycine cleavage system P protein (glycine dehydrogenase) subunit 1: HALLA_15595; glycine cleavage system P protein (glycine dehydrogenase) subunit 2: HALLA_15590; dihydrolipoyl dehydrogenase: HALLA_02030, HALLA_02485, HALLA_18565, HALLA_19845; glycine cleavage system T protein (aminomethyltransferase): HALLA_15430, HALLA_17890; glycine cleavage system H protein: HALLA_15435.

Betaine degradation, bacteria, betaine => pyruvate (module M00975, partly present):
Step 1: Betaine => N,N-Dimethylglycine. Reaction R13016. No gene is listed for this step.
Step 2: N,N-Dimethylglycine => Sarcosine. Reaction R01564 or R01565 or R13028. No gene is listed for this step.
Step 3: Sarcosine => Glycine. Sarcosine + H2O + Oxygen <=> Glycine + Formaldehyde + Hydrogen peroxide (R00610, EC 1.5.3.1). Catalysed by sarcosine oxidase: HALLA_16490.
Step 4: Glycine <=> L-Serine. 5,10-Methylenetetrahydrofolate + Glycine + H2O <=> Tetrahydrofolate + L-Serine (R00945, EC 2.1.2.1). Catalysed by glycine hydroxymethyltransferase: glyA (HALLA_10975).
Step 5: L-Serine => Pyruvate. L-Serine <=> Pyruvate + Ammonia (R00220, EC 4.3.1.19). Catalysed by threonine dehydratase: HALLA_02210, HALLA_16690.

Serine biosynthesis, glycerate-3P => serine (module M00020, partly present):
Step 1: 3-Phospho-D-glycerate <=> 3-Phosphonooxypyruvate. 3-Phospho-D-glycerate + NAD+ <=> 3-Phosphonooxypyruvate + NADH + H+ (R01513, EC 1.1.1.95). Catalysed by D-3-phosphoglycerate dehydrogenase / 2-oxoglutarate reductase: HALLA_02085, HALLA_04875.
Step 2: 3-Phosphonooxypyruvate <=> O-Phospho-L-serine. Reaction R04173. No gene is listed for this step.
Step 3: O-Phospho-L-serine => L-Serine. O-Phospho-L-serine + H2O <=> L-Serine + Orthophosphate (R00582, EC 3.1.3.3). Catalysed by phosphoserine phosphatase: HALLA_18730.

Further reactions:
L-Aspartate 4-semialdehyde => L-2,4-Diaminobutanoate. L-Glutamate + L-Aspartate 4-semialdehyde <=> 2-Oxoglutarate + L-2,4-Diaminobutanoate (R06977, EC 2.6.1.76). Catalysed by diaminobutyrate-2-oxoglutarate transaminase: HALLA_02250, HALLA_03550.
Ectoine => N(alpha)-Acetyl-L-2,4-diaminobutyrate. Ectoine + H2O <=> N(alpha)-Acetyl-L-2,4-diaminobutyrate (R09800, EC 3.5.4.44). Catalysed by ectoine hydrolase: HALLA_02180.
L-2,4-Diaminobutanoate => 1,3-Diaminopropane. L-2,4-Diaminobutanoate <=> 1,3-Diaminopropane + CO2 (R07650, EC 4.1.1.86). Catalysed by L-2,4-diaminobutyrate decarboxylase: HALLA_03545, HALLA_21220.
5-Hydroxyectoine <=> (2S,3S)-2-Acetamido-3-hydroxy-4-aminobutyrate. 5-Hydroxyectoine + H2O <=> (2S,3S)-2-Acetamido-3-hydroxy-4-aminobutyrate (R13638, EC 3.5.4.44). Catalysed by ectoine hydrolase: HALLA_02180.
Glycine <=> Glyoxylate. Glycine + 2-Oxoglutarate <=> Glyoxylate + L-Glutamate (R00372, EC 2.6.1.44). Catalysed by alanine-glyoxylate transaminase / serine-glyoxylate transaminase / serine-pyruvate transaminase: HALLA_12485.
L-Threonine => 2-Oxobutanoate. L-Threonine <=> 2-Oxobutanoate + Ammonia (R00996, EC 4.3.1.19). Catalysed by threonine dehydratase: HALLA_02210, HALLA_16690.
L-Serine <=> Hydroxypyruvate. L-Serine + Pyruvate <=> Hydroxypyruvate + L-Alanine (R00585, EC 2.6.1.51). Catalysed by alanine-glyoxylate transaminase / serine-glyoxylate transaminase / serine-pyruvate transaminase: HALLA_12485.
L-Serine <=> Glycine. L-Serine + Glyoxylate <=> Hydroxypyruvate + Glycine (R00588, EC 2.6.1.45). Catalysed by alanine-glyoxylate transaminase / serine-glyoxylate transaminase / serine-pyruvate transaminase: HALLA_12485.
L-Serine => L-Tryptophan. L-Serine + Indoleglycerol phosphate <=> L-Tryptophan + D-Glyceraldehyde 3-phosphate + H2O (R02722, EC 4.2.1.20). Catalysed by tryptophan synthase alpha chain: HALLA_07795; tryptophan synthase beta chain: HALLA_07790, HALLA_16255.
D-Glycerate => 2-Phospho-D-glycerate. D-Glycerate + ATP <=> 2-Phospho-D-glycerate + ADP (R08572, EC 2.7.1.165). Catalysed by glycerate 2-kinase: HALLA_04655.
2-Phospho-D-glycerate <=> 3-Phospho-D-glycerate (R01518, EC 5.4.2.12). Catalysed by 2,3-bisphosphoglycerate-independent phosphoglycerate mutase: HALLA_06870.

Compounds on the reference map, across all species:
CO2; Ammonia; Pyruvate; Glycine; Glyoxylate; L-Aspartate; L-Serine; L-Tryptophan; L-Cysteine; Tetrahydrofolate; 2-Oxobutanoate; Choline; 5,10-Methylenetetrahydrofolate; Hydroxypyruvate; L-Threonine; 3-Phospho-D-glycerate; Sarcosine; D-Glycerate; L-Homoserine; Creatine; 5-Aminolevulinate; L-Aspartate 4-semialdehyde; Methylglyoxal; Betaine aldehyde; Guanidinoacetate; 2-Phospho-D-glycerate; Betaine; D-Serine; 1,3-Diaminopropane; O-Phospho-L-serine; N,N-Dimethylglycine; O-Phospho-L-homoserine; [Protein]-S8-aminomethyldihydrolipoyllysine; Aminoacetone; Lipoylprotein; L-Cystathionine; Phosphatidylserine; Dihydrolipoylprotein; 4-Phospho-L-aspartate; (R)-1-Aminopropan-2-ol; 3-Phosphonooxypyruvate; L-2,4-Diaminobutanoate; L-2-Amino-3-oxobutanoic acid; L-Allothreonine; Ectoine; N(gamma)-Acetyldiaminobutyrate; 5-Hydroxyectoine; N(alpha)-Acetyl-L-2,4-diaminobutyrate; (2S,3S)-2-Acetamido-3-hydroxy-4-aminobutyrate; 4-Amino-L-allothreonine

Modules complete in this genome:
Threonine biosynthesis, aspartate => homoserine => threonine (M00018)
Glycine cleavage system (M00621)

Related pathways:
Glycolysis / Gluconeogenesis; Citrate cycle (TCA cycle); Purine metabolism; Alanine, aspartate and glutamate metabolism; Cysteine and methionine metabolism; Valine, leucine and isoleucine biosynthesis; Lysine biosynthesis; Arginine and proline metabolism; Cyanoamino acid metabolism; D-Amino acid metabolism; Glycerophospholipid metabolism; Sphingolipid metabolism; Pyruvate metabolism; Glyoxylate and dicarboxylate metabolism; Propanoate metabolism; Methane metabolism; Porphyrin metabolism; Sulfur metabolism
